RNA biosynthesis > RNA polymerase II-dependent transcription > transcription initiation > TFIIh basal transcription factor complex
Carica papaya, MapMan bin assignment (PLAZA 5.0)

Identifier: 15.3.3.5
Parent bin: RNA biosynthesis > RNA polymerase II-dependent transcription > transcription initiation
Child terms with annotated genes: RNA biosynthesis > RNA polymerase II-dependent transcription > transcription initiation > TFIIh basal transcription factor complex > core module (7); RNA biosynthesis > RNA polymerase II-dependent transcription > transcription initiation > TFIIh basal transcription factor complex > CAK kinase module (4)

RNA biosynthesis > RNA polymerase II-dependent transcription > transcription initiation > TFIIh basal transcription factor complex > core module (7):
Cpa.g.sc139.77, Cpa.g.sc180.13, Cpa.g.sc181.12, Cpa.g.sc27.58, Cpa.g.sc29.74, Cpa.g.sc36.54, Cpa.g.sc52.27

RNA biosynthesis > RNA polymerase II-dependent transcription > transcription initiation > TFIIh basal transcription factor complex > CAK kinase module (4):
Cpa.g.sc170.18, Cpa.g.sc199.22, Cpa.g.sc28.137, Cpa.g.sc3.443
